Ubl7
Organism: Rattus norvegicus (translated from human by orthology)
Identifier: A0A8I6AJ06

Regulation collected from pathway and interaction resources:
1. Binding partners, no direction known: A6J8M3 [HINT, HPRD, IntAct, SPIKE; PMID 25910212, 16189514, 25416956]; Ap1g1 [HuRI, IntAct; PMID 25416956, 32296183]; Rad23a [HPRD, SPIKE; PMID 16189514, 16713569]; Ubc [BioGRID, HINT, InnateDB; PMID 16731964, 19285159, 28190767, 30659753, 31699778]